A KEGG organism pathway
Organism: Achromobacter insolitus (Prokaryotes > Bacteria > Betaproteobacteria > Achromobacter)
The steps and any description are KEGG's general ones. This genome's genes are matched to them by orthology.

Genes:
  BUW96_02215: aspartate racemase [K01779; EC 5.1.1.13]
  BUW96_06430: glutamate racemase [K01779; EC 5.1.1.13]

Name of this pathway: Nonribosomal peptide structures - Achromobacter insolitus
KEGG pathway ais01054
Class: Metabolism > Metabolism of terpenoids and polyketides
